Glyoxylate and dicarboxylate metabolism - Bacillus freudenreichii
KEGG pathway bfd00630
Organism: Bacillus freudenreichii (Prokaryotes > Bacteria > Bacilli > Bacillus)
Derived from the reference map by orthology, which does not show that the pathway is active here.
Class: Metabolism > Carbohydrate metabolism

## Glyoxylate cycle (module M00012, complete in this genome)
Step 1: Acetyl-CoA + Oxaloacetate <=> Citrate. Citrate + CoA <=> Acetyl-CoA + H2O + Oxaloacetate (R00351, EC 2.3.3.5). Catalysed by 2-methylcitrate synthase: citZ (NCTC4823_01370).
Step 2: Citrate <=> cis-Aconitate. Citrate <=> cis-Aconitate + H2O (R01325, EC 4.2.1.3). Catalysed by aconitate hydratase A / 2-methylisocitrate dehydratase: leuC_2 (NCTC4823_01696), citB (NCTC4823_02166).
Step 3: cis-Aconitate <=> Isocitrate. Isocitrate <=> cis-Aconitate + H2O (R01900, EC 4.2.1.3). Catalysed by aconitate hydratase A / 2-methylisocitrate dehydratase: leuC_2, citB.
Step 4: Isocitrate => Glyoxylate. Isocitrate <=> Succinate + Glyoxylate (R00479, EC 4.1.3.1). Catalysed by isocitrate/methylisocitrate lyase: aceA (NCTC4823_02873).
Step 5: Acetyl-CoA + Glyoxylate <=> (S)-Malate. (S)-Malate + CoA <=> Acetyl-CoA + H2O + Glyoxylate (R00472, EC 2.3.3.9). Catalysed by malate synthase: aceB (NCTC4823_02875).
Step 6: (S)-Malate <=> Oxaloacetate. (S)-Malate + NAD+ <=> Oxaloacetate + NADH + H+ (R00342, EC 1.1.1.37). Catalysed by malate dehydrogenase: mdh (NCTC4823_01372).

## Propanoyl-CoA metabolism, propanoyl-CoA => succinyl-CoA (module M00741, partly present)
Step 1: Propanoyl-CoA => (S)-Methylmalonyl-CoA. ATP + Propanoyl-CoA + HCO3- <=> ADP + Orthophosphate + (S)-Methylmalonyl-CoA (R01859, EC 6.4.1.3). Catalysed by propionyl-CoA carboxylase beta subunit: NCTC4823_01924.
Step 2: (S)-Methylmalonyl-CoA => (R)-Methylmalonyl-CoA. (R)-Methylmalonyl-CoA <=> (S)-Methylmalonyl-CoA (R02765, EC 5.1.99.1). Catalysed by methylmalonyl-CoA/ethylmalonyl-CoA epimerase: mce (NCTC4823_01923).
Step 3: (R)-Methylmalonyl-CoA <=> Succinyl-CoA (R00833, EC 5.4.99.2). Catalysed by methylmalonyl-CoA mutase: mcmB (NCTC4823_01917), mutA (NCTC4823_01918).

## Further reactions
Acetyl-CoA => Acetoacetyl-CoA. 2 Acetyl-CoA <=> CoA + Acetoacetyl-CoA (R00238, EC 2.3.1.9). Catalysed by acetyl-CoA C-acetyltransferase: thlA_1 (NCTC4823_00158), NCTC4823_00413, thlA_2 (NCTC4823_01944).
(R)-3-Hydroxybutanoyl-CoA => Crotonoyl-CoA. (R)-3-Hydroxybutanoyl-CoA <=> Crotonoyl-CoA + H2O (R03027, EC 4.2.1.55). Catalysed by 3-hydroxybutyryl-CoA dehydratase: phaJ_2 (NCTC4823_02207).
(2S)-Ethylmalonyl-CoA <=> (2R)-Ethylmalonyl-CoA (R09979, EC 5.1.99.1). Catalysed by methylmalonyl-CoA/ethylmalonyl-CoA epimerase: mce.
2-Phosphoglycolate => Glycolate. 2-Phosphoglycolate + H2O <=> Glycolate + Orthophosphate (R01334, EC 3.1.3.18). Catalysed by phosphoglycolate phosphatase: gph (NCTC4823_03439).
Glycolate + Oxygen <=> Glyoxylate + Hydrogen peroxide (R00475, EC 1.1.3.15). Catalysed by glycolate dehydrogenase FAD-linked subunit: NCTC4823_00850, NCTC4823_02691; glycolate dehydrogenase FAD-binding subunit: NCTC4823_02693; glycolate dehydrogenase iron-sulfur subunit: lutA_1 (NCTC4823_00851), lutA_2 (NCTC4823_02692).
Hydrogen peroxide => Oxygen. 2 Hydrogen peroxide <=> Oxygen + 2 H2O (R00009, EC 1.11.1.6). Catalysed by catalase: katA_1 (NCTC4823_00334), katE_1 (NCTC4823_02352), katA_2 (NCTC4823_03447).
Glycine => L-Serine. 5,10-Methylenetetrahydrofolate + Glycine + H2O <=> Tetrahydrofolate + L-Serine (R00945, EC 2.1.2.1). Catalysed by glycine hydroxymethyltransferase: glyA_1 (NCTC4823_00448), glyA_2 (NCTC4823_01225).
Hydroxypyruvate => D-Glycerate. D-Glycerate + NAD+ <=> Hydroxypyruvate + NADH + H+ (R01388, EC 1.1.1.26, 1.1.1.81). Catalysed by glyoxylate reductase: ghrB_2 (NCTC4823_01289); glyoxylate/hydroxypyruvate/2-ketogluconate reductase: yvcT (NCTC4823_03119).
Hydroxypyruvate => D-Glycerate. D-Glycerate + NADP+ <=> Hydroxypyruvate + NADPH + H+ (R01392, EC 1.1.1.79, 1.1.1.81). Catalysed by glyoxylate/hydroxypyruvate/2-ketogluconate reductase: yvcT.
Glycine => Ammonia. Glycine + Tetrahydrofolate + NAD+ <=> 5,10-Methylenetetrahydrofolate + Ammonia + CO2 + NADH + H+ (R01221, EC 1.4.1.27). Catalysed by glycine cleavage system P protein (glycine dehydrogenase) subunit 1: gcvPA (NCTC4823_01870); glycine cleavage system P protein (glycine dehydrogenase) subunit 2: gcvPB (NCTC4823_01871); dihydrolipoyl dehydrogenase: bfmbC (NCTC4823_01911), pdhD (NCTC4823_02635); glycine cleavage system T protein (aminomethyltransferase): gcvT (NCTC4823_01869); glycine cleavage system H protein: gcvH (NCTC4823_01063).
Formate <=> CO2. Formate + NAD+ <=> H+ + CO2 + NADH (R00519, EC 1.17.1.9). Catalysed by formate dehydrogenase major subunit: NCTC4823_01028.
Glycolate <=> Glyoxylate. Glycolate + NADP+ <=> Glyoxylate + NADPH + H+ (R00465, EC 1.1.1.79). Catalysed by glyoxylate/hydroxypyruvate/2-ketogluconate reductase: yvcT.
Glycolate => Glyoxylate. Glycolate + Acceptor <=> Glyoxylate + Reduced acceptor (R00476, EC 1.1.99.14). Catalysed by glycolate dehydrogenase FAD-linked subunit: NCTC4823_00850, NCTC4823_02691; glycolate dehydrogenase FAD-binding subunit: NCTC4823_02693; glycolate dehydrogenase iron-sulfur subunit: lutA_1, lutA_2.
Glycolate <=> Glyoxylate. Glycolate + NAD+ <=> Glyoxylate + NADH + H+ (R00717, EC 1.1.1.26). Catalysed by glyoxylate reductase: ghrB_2.
L-Glutamate => L-Glutamine. ATP + L-Glutamate + Ammonia <=> ADP + Orthophosphate + L-Glutamine (R00253, EC 6.3.1.2). Catalysed by glutamine synthetase: glnA_1 (NCTC4823_00581), glnA_2 (NCTC4823_02377).
D-Glycerate => 2-Phospho-D-glycerate. D-Glycerate + ATP <=> 2-Phospho-D-glycerate + ADP (R08572, EC 2.7.1.165). Catalysed by glycerate 2-kinase: glxK (NCTC4823_00855).
Acetate => Acetyl-CoA. ATP + Acetate + CoA <=> AMP + Diphosphate + Acetyl-CoA (R00235, EC 6.2.1.1). Catalysed by acetyl-CoA synthetase: acsA_1 (NCTC4823_01312), acsA_2 (NCTC4823_03050).
N-Formylderivatives => Formate. Formamide + H2O <=> Formate + Ammonia (R00524, EC 3.5.1.49). Catalysed by formamidase: fmdA (NCTC4823_03624); formamidase: amiF (NCTC4823_03229).
N-Formylderivatives => Formate. 10-Formyltetrahydrofolate + H2O <=> Formate + Tetrahydrofolate (R00944, EC 3.5.1.10). Catalysed by formyltetrahydrofolate deformylase: purU (NCTC4823_01228).
N-Formylderivatives => Formate. L-Formylkynurenine + H2O <=> Formate + L-Kynurenine (R01959, EC 3.5.1.9). Catalysed by arylformamidase: kynB_1 (NCTC4823_00734), kynB_5 (NCTC4823_01212), kynB_6 (NCTC4823_03798).
meso-Tartaric acid <=> 2-Hydroxy-3-oxosuccinate. meso-Tartaric acid + NAD+ <=> 2-Hydroxy-3-oxosuccinate + NADH + H+ (R02545, EC 1.1.1.93). Catalysed by tartrate dehydrogenase/decarboxylase / D-malate dehydrogenase: dmlA (NCTC4823_02720).
(R,R)-Tartaric acid <=> 2-Hydroxy-3-oxosuccinate. (R,R)-Tartaric acid + NAD+ <=> 2-Hydroxy-3-oxosuccinate + NADH + H+ (R06180, EC 1.1.1.93). Catalysed by tartrate dehydrogenase/decarboxylase / D-malate dehydrogenase: dmlA.

## Modules complete in this genome
Glyoxylate cycle (M00012)
Glycine cleavage system (M00621)
